Organism: Eragrostis curvula
Source: MapMan bin assignment (PLAZA 5.0)

Genes assigned to this bin (27):
EJB05_00679, EJB05_00681, EJB05_00682, EJB05_00688, EJB05_00689, EJB05_00690, EJB05_00691, EJB05_00693, EJB05_01435, EJB05_03085, EJB05_03815, EJB05_05613, EJB05_07156, EJB05_19683, EJB05_22664, EJB05_23902, EJB05_26089, EJB05_26090, EJB05_26092, EJB05_26093, EJB05_32267, EJB05_35755, EJB05_40192, EJB05_48576, EJB05_49388,
EJB05_50573, EJB05_51496

MapMan bin: RNA biosynthesis > transcriptional regulation > C2C2 transcription factor superfamily > transcription factor (DOF)
Identifier: 15.5.1.5
Parent bin: RNA biosynthesis > transcriptional regulation > C2C2 transcription factor superfamily
